Protoporphyrin-IX biosynthesis in Myceligenerans xiligouense

Class: Porphyrin-containing compound metabolism. Proteins placed by automatic annotation (unreviewed entries).

Sub-pathway: 5-aminolevulinate from L-glutamyl-tRNA(Glu)
Step 1 of 2: glutamyl-tRNA reductase (EC 1.2.1.70). Genes: hemA (EDD34_3955, A0A3N4YX70)
  (S)-4-amino-5-oxopentanoate + tRNA(Glu) + NADP(+) = L-glutamyl-tRNA(Glu) + NADPH + H(+) [RHEA:12344]
Step 2 of 2: glutamate-1-semialdehyde 2,1-aminomutase (EC 5.4.3.8). Genes: hemL (EDD34_3959, A0A3N4YV50)
  (S)-4-amino-5-oxopentanoate = 5-aminolevulinate [RHEA:14265]

Sub-pathway: coproporphyrinogen-III from 5-aminolevulinate
Step 1 of 4: porphobilinogen synthase (EC 4.2.1.24). Genes: EDD34_3958 (A0A3N4YRU3)
  2 5-aminolevulinate = porphobilinogen + 2 H2O + H(+) [RHEA:24064]
Step 3 of 4: uroporphyrinogen-III synthase (EC 4.2.1.75). Genes: EDD34_3957 (A0A3N4ZCS5)
  hydroxymethylbilane = uroporphyrinogen III + H2O [RHEA:18965]
Step 4 of 4: uroporphyrinogen decarboxylase (EC 4.1.1.37). Genes: hemE (EDD34_3954, A0A3N4YQF5)
  uroporphyrinogen III + 4 H(+) = coproporphyrinogen III + 4 CO2 [RHEA:19865]
